L-methionine biosynthesis via de novo pathway in Pseudomonas laurentiana

Class: Amino-acid biosynthesis. Proteins placed by automatic annotation (unreviewed entries).

Sub-pathway: L-homoserine from L-aspartate
Step 1 of 3: aspartate kinase (EC 2.7.2.4). Genes: G3O07_14280 (A0A6I5RR98)
  L-aspartate + ATP = 4-phospho-L-aspartate + ADP [RHEA:23776]
Step 2 of 3: aspartate-semialdehyde dehydrogenase (EC 1.2.1.11). Genes: asd (G3O07_15290, A0A6I5RST8)
  L-aspartate 4-semialdehyde + phosphate + NADP(+) = 4-phospho-L-aspartate + NADPH + H(+) [RHEA:24284]
Step 3 of 3: homoserine dehydrogenase (EC 1.1.1.3). Genes: G3O07_07585 (A0A6I5RPI7)
  L-homoserine + NAD(+) = L-aspartate 4-semialdehyde + NADH + H(+) [RHEA:15757]

Sub-pathway: L-methionine from L-homocysteine (MetE route)
Step 1 of 1: 5-methyltetrahydropteroyltriglutamate--homocysteine S-methyltransferase (EC 2.1.1.14). Genes: metE (G3O07_08655, A0A6I5RQ14)
  5-methyltetrahydropteroyltri-L-glutamate + L-homocysteine = tetrahydropteroyltri-L-glutamate + L-methionine [RHEA:21196]
